Mevalonate pathway

Organism: Sesamum indicum
Source: Plant Reactome R-SIN-1119615; GO: isoprenoid biosynthetic process (GO:0008299)

Inferred computationally, by protein orthology, from the curated rice pathway; names of forms and residue numbers follow that pathway's proteins.

Parent pathway: Secondary metabolism

Steps, following the curated links (steps without a link are placed after those that make their inputs):

Step 1. Acetyl-CoA C-acetyltransferase
Inputs: 2 Ac-CoA
Outputs: ACA-CoA + CoA-SH
Compartment: cytosol
Catalyst: Homologues of acetyl-CoA acetyltransferase (LOC_OS09G07830.1), acetyl-CoA C-acetyltransferase activity (EC 2.3.1.9)
Where:
  Ac-CoA = acetyl-CoA(4-)
  ACA-CoA = acetoacetyl-CoA(4-)
  CoA-SH = coenzyme A(4-)
  Homologues of acetyl-CoA acetyltransferase (LOC_OS09G07830.1) = any of SIN_1019756, SIN_1006886, LOC105178680
Next: step 2

Step 2. Hydroxymethylglutaryl-CoA synthase
Inputs: ACA-CoA + Ac-CoA + H2O
Outputs: bHMG-CoA + CoA-SH
Compartment: cytosol
Catalyst: Homologues of hydroxymethylglutaryl-CoA synthase (LOC_OS03G02710.1), hydroxymethylglutaryl-CoA synthase activity (EC 2.3.3.10)
Where:
  bHMG-CoA = (3S)-3-hydroxy-3-methylglutaryl-CoA(5-)
  Homologues of hydroxymethylglutaryl-CoA synthase (LOC_OS03G02710.1) = any of LOC105157353, SIN_1015604
Next: step 3

Step 3. Hydroxymethylglutaryl-CoA reductase (NADPH)
Inputs: bHMG-CoA + 2 NADPH
Outputs: CoA-SH + 2 NADP+ + (R)-mevalonate
Compartment: cytosol
Catalyst: Homologues of 3-hydroxy-3-methylglutaryl-coenzyme A reductase (LOC_OS08G40180.1), hydroxymethylglutaryl-CoA reductase (NADPH) activity (EC 1.1.1.34)
Where:
  (R)-mevalonate = mevalonic acid
  Homologues of 3-hydroxy-3-methylglutaryl-coenzyme A reductase (LOC_OS08G40180.1) = any of SIN_1015831, SIN_1002268, SIN_1007425
Next: step 4

Step 4. mevalonate kinase
Inputs: (R)-mevalonate + ATP
Outputs: MVA5P + ADP
Compartment: cytosol
Catalyst: SIN_1025767, mevalonate kinase activity (EC 2.7.1.36)
Where:
  MVA5P = (R)-5-phosphonatomevalonate(3-)

Step 5. diphosphomevalonate decarboxylase
Inputs: MVA5PP + ATP
Outputs: Pi + CO2 + ADP + IPPP
Compartment: cytosol
Catalyst: SIN_1004694, diphosphomevalonate decarboxylase activity (EC 4.1.1.33)
Where:
  MVA5PP = (R)-5-diphosphonatomevalonate(4-)
  IPPP = isopentenyl diphosphate(3-)
Leads on, in another pathway, to: Isopentenyl-diphosphate delta-isomerase (in Methylerythritol phosphate pathway)

Step 6. isopentenyl-diphosphate delta-isomerase
Inputs: IPPP
Outputs: DMAPP
Compartment: plastid stroma
Catalyst: Homologues of hydrolase (LOC_OS05G34180.1), isopentenyl-diphosphate delta-isomerase activity (EC 5.3.3.2)
Where:
  DMAPP = prenyl diphosphate
  Homologues of hydrolase (LOC_OS05G34180.1) = any of LOC105161244, SIN_1009303
Follows, from another pathway: 1-hydroxy-2-methyl-2-(E)-butenyl 4-diphosphate+NAD(P)H+H+->delta3-isopentenyl-PP+NAD(P)++H2O (in Methylerythritol phosphate pathway)

Participating genes (12): LOC105157353, LOC105161244, LOC105178680, SIN_1002268, SIN_1004694, SIN_1006886, SIN_1007425, SIN_1009303, SIN_1015604, SIN_1015831, SIN_1019756, SIN_1025767